One subsystem of EMBL GEMs Geobacillus icigianus G1w1, a genome-scale metabolic model of Geobacillus icigianus G1w1: 6 reactions and 7 genes.
The model file names no subsystems; reactions are grouped by the subsystem or pathway that their identifiers have in BiGG, VMH, KEGG or MetaCyc, so a group may be only a fragment of its pathway.

1. Acetyl CoA C acyltransferase  decanoyl CoA, EC 2.3.1.16
   Acetyl-CoA + Decanoyl CoA <-> 3-Oxododecanoyl-CoA + Coenzyme A  (cytosol)
   Genes: WP_033018550.1

2. Acetyl CoA C acyltransferase  dodecanoyl CoA
   Acetyl-CoA + Dodecanoyl CoA n C120CoA <-> 3-Oxotetradecanoyl-CoA + Coenzyme A  (cytosol)
   Genes: WP_033018550.1

3. Acyl CoA dehydrogenase  2 methylbutnoyl CoA, EC 1.3.99.2
   O2 + 2 2-Methylbutanoyl-CoA -> 2 H2O + 2 Trans-2-Methylbut-2-enoyl-CoA  (cytosol)
   Genes: WP_014196857.1 or WP_033018551.1 or WP_033019925.1

4. Acyl CoA dehydrogenase  decanoyl CoA, EC 1.1.1, 1.3.99.3
   Nicotinamide adenine dinucleotide + Decanoyl CoA <-> Trans-Dec-2-enoyl-CoA + H+ + Nicotinamide adenine dinucleotide - reduced  (cytosol)
   Genes: WP_033021895.1 or WP_033021899.1

5. Acyl CoA dehydrogenase  dodecanoyl CoA
   Nicotinamide adenine dinucleotide + Dodecanoyl CoA n C120CoA <-> H+ + Nicotinamide adenine dinucleotide - reduced + Trans Dodec 2 enoyl CoA  (cytosol)
   Genes: WP_033021895.1 or WP_033021899.1

6. 3 hydroxyacyl CoA dehydrogenase
   Nicotinamide adenine dinucleotide + 3-Hydroxy-2-methylpropanoate -> H+ + Nicotinamide adenine dinucleotide - reduced + S Methylmalonate semialdehyde  (cytosol)
   Genes: WP_033018549.1

Genes: WP_033018550.1, WP_014196857.1, WP_033018551.1, WP_033019925.1, WP_033021895.1, WP_033021899.1, WP_033018549.1

Subsystem: Lipids